7-cyano-7-deazaguanine biosynthesis in Alkalithermobacter paradoxus

Class: Purine metabolism. Proteins placed by automatic annotation (unreviewed entries).

Member: 6-carboxytetrahydropterin synthase (EC 4.1.2.50). Genes: CLOTH_03560 (A0A1V4IAY0)
  7,8-dihydroneopterin 3'-triphosphate + H2O = 6-carboxy-5,6,7,8-tetrahydropterin + triphosphate + acetaldehyde + 2 H(+) [RHEA:27966]
Member: 7-carboxy-7-deazaguanine synthase (EC 4.3.99.3). Genes: queE (CLOTH_03570, A0A1V4IB15)
  6-carboxy-5,6,7,8-tetrahydropterin + H(+) = 7-carboxy-7-carbaguanine + NH4(+) [RHEA:27974]
Member: 7-cyano-7-deazaguanine synthase (EC 6.3.4.20). Genes: queC (CLOTH_03580, A0A1V4IBS0)
  7-carboxy-7-carbaguanine + NH4(+) + 2 ATP = 7-cyano-7-carbaguanine + 2 AMP + 2 diphosphate + 2 H(+) [RHEA:27982]
